Clusters of the STRING functional association network
Organism: Meyerozyma guilliermondii ATCC 6260

Mixed, incl. Regulation of nucleotide biosynthetic process, and U1-like zinc finger: PGUG_00141, PGUG_01009, PGUG_01660, PGUG_01661, PGUG_01674, PGUG_01805, PGUG_01841, PGUG_02484, PGUG_02509, PGUG_04116
Regulation of nucleotide biosynthetic process, and RGS, subdomain 2: PGUG_00141, PGUG_01009, PGUG_01805, PGUG_01841, PGUG_02484
U1-like zinc finger, and DnaJ domain: PGUG_01660, PGUG_01661, PGUG_01674, PGUG_02509, PGUG_04116
Mixed, incl. Protein-cysteine S-acyltransferase activity, and MT-A70-like: PGUG_00044, PGUG_00045, PGUG_00113, PGUG_00339, PGUG_00841, PGUG_01027, PGUG_02096, PGUG_02266, PGUG_02662, PGUG_02804, PGUG_03190, PGUG_03242, PGUG_03611, PGUG_03681, PGUG_03682, PGUG_03704, PGUG_04675, LCL3, PGUG_05129, PGUG_05747, PGUG_05874
Mixed, incl. Protein-cysteine S-acyltransferase activity, and trans-Golgi network membrane: PGUG_01027, PGUG_02266, PGUG_03190, PGUG_03242, PGUG_03611, PGUG_03681, PGUG_03682, PGUG_04675, LCL3, PGUG_05129, PGUG_05747, PGUG_05874
Protein-cysteine S-acyltransferase activity: PGUG_01027, PGUG_02266, PGUG_03190, PGUG_03242, PGUG_03682
Mixed, incl. SNase-like, OB-fold superfamily, and DHHC palmitoyltransferase: PGUG_03611, PGUG_03681, LCL3, PGUG_05129, PGUG_05874
MT-A70-like, and Nuclear-transcribed mRNA catabolic process, meiosis-specific transcripts: PGUG_00044, PGUG_00841, PGUG_02662, PGUG_02804, PGUG_03704
Catabolite repression, and Arrestin-like, N-terminal: PGUG_01252, PGUG_02724, PGUG_02764, PGUG_04840, PGUG_05202
Glycosyl transferase, family 15, and Gti1/Pac2 family: PGUG_00242, PGUG_00582, PGUG_00607, PGUG_01469, PGUG_01781, PGUG_01870, PGUG_02127, PGUG_02871, PGUG_03177, PGUG_03977, PGUG_04218, PGUG_05839
Gti1/Pac2 family, and Glycosyl transferase, family 15: PGUG_00242, PGUG_00607, PGUG_01781, PGUG_02127, PGUG_02871
Glycosyl transferase, family 15, and Ribitol-5-phosphate transferase FKTN-related: PGUG_00582, PGUG_01870, PGUG_03177, PGUG_03977, PGUG_04218
Mixed, incl. Monocarboxylic acid transmembrane transporter activity, and Acyltransferase ChoActase/COT/CPT: PGUG_00046, PGUG_00070, PGUG_00129, PGUG_00130, PGUG_00472, PGUG_00704, PGUG_00817, PGUG_00820, PGUG_00906, PGUG_01263, PGUG_01367, ATG27, PGUG_01754, PGUG_01776, PGUG_02041, PGUG_02146, PGUG_02158, PGUG_02389, PGUG_02480, PGUG_02640, PGUG_02663, PGUG_03066, PGUG_03266, PGUG_03267, PGUG_03440, PGUG_03441, PGUG_03467, PGUG_03640, PGUG_04131, PGUG_04268, PGUG_04368, PGUG_04598, PGUG_04601, PGUG_04660, PGUG_04721, PGUG_04743, PGUG_05004, PGUG_05198, PGUG_05231, PGUG_05405, PGUG_05454, PGUG_05550, PGUG_05614
Mixed, incl. Monocarboxylic acid transmembrane transporter activity, and Acyltransferase ChoActase/COT/CPT: PGUG_00046, PGUG_00129, PGUG_00130, PGUG_00472, PGUG_00817, PGUG_01263, PGUG_01754, PGUG_01776, PGUG_02146, PGUG_02158, PGUG_02389, PGUG_02480, PGUG_02663, PGUG_03066, PGUG_03440, PGUG_03441, PGUG_03467, PGUG_03640, PGUG_04131, PGUG_04721, PGUG_04743, PGUG_05231, PGUG_05405, PGUG_05454
Mixed, incl. Lactate transport, and Acyltransferase ChoActase/COT/CPT: PGUG_00046, PGUG_00129, PGUG_00130, PGUG_00817, PGUG_02480, PGUG_03066, PGUG_03440, PGUG_03441, PGUG_04131, PGUG_04721, PGUG_05231, PGUG_05405, PGUG_05454
Acyltransferase ChoActase/COT/CPT, and Succinate transport: PGUG_00046, PGUG_00817, PGUG_03066, PGUG_04721, PGUG_05231, PGUG_05405
Lactate transport, and Acetate transport: PGUG_00129, PGUG_00130, PGUG_02480, PGUG_03440, PGUG_03441, PGUG_04131
Mixed, incl. CoA-binding, and 3,4-dihydroxybenzoate metabolic process: PGUG_01754, PGUG_01776, PGUG_02146, PGUG_02158, PGUG_02389, PGUG_02663
Mostly uncharacterized, incl. Ion channel regulatory protein UNC-93, and Putative redox protein Fmp46: PGUG_00070, PGUG_00704, PGUG_00820, PGUG_00906, PGUG_01367, ATG27, PGUG_02041, PGUG_02640, PGUG_03266, PGUG_03267, PGUG_04268, PGUG_04598, PGUG_04601, PGUG_05198, PGUG_05550, PGUG_05614
Mixed, incl. Putative redox protein Fmp46, and Phytanoyl-CoA dioxygenase-like: PGUG_00070, PGUG_00704, PGUG_02041, PGUG_04268, PGUG_05198, PGUG_05550, PGUG_05614
Mixed, incl. Nucleoside transport, and Alpha-galactosidase activity: PGUG_00820, PGUG_00906, PGUG_01367, ATG27, PGUG_02640
Mixed, incl. 5-oxoprolinase (ATP-hydrolyzing) activity, and Exportin-1/5: PGUG_00426, PGUG_02384, PGUG_02420, PGUG_02976, PGUG_02977, PGUG_02979, TPC1, PGUG_04132, PGUG_04571, PGUG_05494, PGUG_05619, PGUG_05655, PGUG_05681, PGUG_05682, PGUG_05683, PGUG_05684, PGUG_05796
Mixed, incl. Exportin-1/5, and Dienelactone hydrolase: PGUG_02384, PGUG_02420, PGUG_04132, PGUG_04571, PGUG_05494
5-oxoprolinase (ATP-hydrolyzing) activity: PGUG_02976, PGUG_02977, PGUG_02979, PGUG_05681, PGUG_05682, PGUG_05684, PGUG_05796
Mixed, incl. Carnosine N-methyltransferase, and Protein maturation: PGUG_00797, PGUG_01960, PGUG_02917, PGUG_03714, PGUG_04044, PGUG_05274
Mixed, incl. RTA1 like protein, and Ketopantoate reductase, C-terminal domain: PGUG_00020, PGUG_00047, EFM7, PGUG_00527, PGUG_00528, PGUG_00655, PGUG_00781, PGUG_01013, PGUG_01017, PGUG_01025, PGUG_01070, PGUG_02123, PGUG_02285, PGUG_02287, PGUG_02288, PGUG_03167, PGUG_03225, PGUG_03297, PGUG_03459, PGUG_03486, PGUG_03487, PGUG_03797, PGUG_03888, PGUG_03967, PGUG_03968, PGUG_04055, PGUG_04146, PGUG_04593, PGUG_04619, PGUG_04841, PGUG_04944, PGUG_04965, PGUG_05163, PGUG_05428, PGUG_05557, PGUG_05653, PGUG_05900
Mixed, incl. RTA1 like protein, and Nucleobase transmembrane transporter activity: PGUG_00020, EFM7, PGUG_00527, PGUG_00528, PGUG_00655, PGUG_00781, PGUG_01013, PGUG_01017, PGUG_01070, PGUG_02123, PGUG_02285, PGUG_02287, PGUG_02288, PGUG_03167, PGUG_03486, PGUG_03487, PGUG_03797, PGUG_03967, PGUG_03968, PGUG_04055, PGUG_04841, PGUG_04944, PGUG_04965, PGUG_05428, PGUG_05653, PGUG_05900
Mixed, incl. Cytosine transport, and Pseudouridine kinase activity: PGUG_00020, EFM7, PGUG_00655, PGUG_01013, PGUG_01070, PGUG_02123, PGUG_03797, PGUG_03967, PGUG_03968, PGUG_04055, PGUG_04944, PGUG_05428, PGUG_05900
Cytosine transport, and Pyrimidine-containing compound salvage: EFM7, PGUG_01013, PGUG_02123, PGUG_03797, PGUG_04055, PGUG_04944, PGUG_05428, PGUG_05900
RTA1 like protein, and Magnesium transporter NIPA: PGUG_00527, PGUG_00528, PGUG_01017, PGUG_02285, PGUG_02287, PGUG_02288, PGUG_03167, PGUG_03486, PGUG_03487, PGUG_04841, PGUG_04965, PGUG_05653
RTA1 like protein: PGUG_00528, PGUG_02285, PGUG_02287, PGUG_02288, PGUG_03486, PGUG_03487, PGUG_04841
Mixed, incl. Lipase-like, and Ketopantoate reductase, C-terminal domain: PGUG_00047, PGUG_01025, PGUG_03225, PGUG_03297, PGUG_03459, PGUG_03888, PGUG_04146, PGUG_04593, PGUG_04619, PGUG_05163, PGUG_05557
Ketopantoate reductase, C-terminal domain, and Lipase-like: PGUG_03225, PGUG_03459, PGUG_03888, PGUG_04619, PGUG_05163
Mixed, incl. Nucleosome, and Histone lysine methylation: PGUG_00053, PGUG_00321, PGUG_00450, PGUG_00451, PGUG_00453, PGUG_00571, HTA1, HTB2, PGUG_00750, PGUG_00751, PGUG_00999, PGUG_01063, PGUG_01096, PGUG_01144, PGUG_01451, PGUG_01518, PGUG_01595, PGUG_01905, HHT1, PGUG_02045, PGUG_02144, HHT3, PGUG_02263, PGUG_02450, PGUG_02628, PGUG_02633, PGUG_02969, PGUG_03023, PGUG_03199, PGUG_03295, PGUG_03296, HTB1, HTA2, PGUG_03529, PGUG_03531, PGUG_03708, PGUG_03851, PGUG_04133, PGUG_04153, PGUG_04512, PGUG_04514, PGUG_04791, PGUG_04797, PGUG_04809, PGUG_04893, PGUG_04902, PGUG_04903, PGUG_04955, PGUG_05223, HTZ1, PGUG_05765
Mixed, incl. Nucleosome, and Histone lysine methylation: PGUG_00053, PGUG_00321, HTA1, HTB2, PGUG_01063, PGUG_01096, PGUG_01144, PGUG_01451, PGUG_01518, PGUG_01595, PGUG_01905, HHT1, PGUG_02045, PGUG_02144, HHT3, PGUG_02263, PGUG_02450, PGUG_02628, PGUG_02633, PGUG_02969, PGUG_03023, PGUG_03199, PGUG_03295, PGUG_03296, HTB1, HTA2, PGUG_03529, PGUG_03531, PGUG_03708, PGUG_03851, PGUG_04133, PGUG_04512, PGUG_04514, PGUG_04791, PGUG_04797, PGUG_04809, PGUG_04893, PGUG_04903, PGUG_04955, HTZ1
PAS domain, and PAS domain superfamily: ERT1, PGUG_03208, PGUG_03272, PGUG_04098, GSM1
Mixed, incl. Nucleosome, and Histone lysine methylation: PGUG_00053, PGUG_00321, HTA1, HTB2, PGUG_01063, PGUG_01096, PGUG_01144, PGUG_01451, PGUG_01518, PGUG_01595, PGUG_01905, HHT1, PGUG_02045, PGUG_02144, HHT3, PGUG_02263, PGUG_02450, PGUG_02628, PGUG_02969, PGUG_03023, PGUG_03199, PGUG_03295, HTB1, HTA2, PGUG_03531, PGUG_03708, PGUG_03851, PGUG_04133, PGUG_04512, PGUG_04514, PGUG_04791, PGUG_04809, PGUG_04893, PGUG_04903, HTZ1
Mixed, incl. Chloride channel, core, and Endoplasmic reticulum-plasma membrane contact site: PGUG_00412, PGUG_00864, PGUG_01530, PGUG_01619, IRC22, PGUG_02702, PGUG_02803, PGUG_03091, PGUG_03116, PGUG_03509, PGUG_03784, PGUG_03993, PGUG_04634, PGUG_04637, PGUG_04638, PGUG_05267, PGUG_05527, PGUG_05575, PGUG_05753
Mixed, incl. Chloride channel, core, and Endoplasmic reticulum-plasma membrane contact site: PGUG_00864, PGUG_01530, PGUG_02702, PGUG_02803, PGUG_03091, PGUG_03116, PGUG_03509, PGUG_03993, PGUG_04634, PGUG_04637, PGUG_04638, PGUG_05527
Mixed, incl. Choline transmembrane transporter activity, and Chloride channel, core: PGUG_00864, PGUG_02702, PGUG_04634, PGUG_04637, PGUG_04638
